One subsystem of AGORA2 Bifidobacterium bifidum 156B, a genome-scale metabolic model of Bifidobacterium bifidum 156B, version 2.01: 4 reactions and 3 genes.

reaction | equation | compartment | EC | gene rule | PMID
Alanyl Aminopeptidase (Cys-Gly) | L-cysteinylglycine + H2O => L-cysteine + Glycine | cytosol | 3.4.11.1, 3.4.11.2, 3.4.11.23, 3.4.13.-, 3.4.13.18 | Bifidobacterium_bifidum_156B__.RAST.CDS.30 or Bifidobacterium_bifidum_156B__.RAST.CDS.954 or Bifidobacterium_bifidum_156B__.RAST.CDS.1828 or Bifidobacterium_bifidum_156B__.RAST.CDS.1828 | -
Gamma-Glutamylcysteine Synthetase | ATP + L-cysteine + L-glutamate => ADP + gamma-L-Glutamyl-L-cysteine + H+ + phosphate | cytosol | 6.3.2.2 | - | -
Glutathione Synthetase | ATP + gamma-L-Glutamyl-L-cysteine + Glycine => ADP + Reduced glutathione + H+ + phosphate | cytosol | 6.3.2.3 | - | -
Gamma-glutamyltransferase | L-cysteinylglycine + L-glutamate => Reduced glutathione + H2O | cytosol | 2.3.2.2 | - | -

Subsystem: Glutathione metabolism